# Starch and sucrose metabolism - Yersinia pseudotuberculosis IP 31758 (serotype O:1b)
KEGG pathway ypi00500
Organism: Yersinia pseudotuberculosis IP 31758 (serotype O:1b) (Prokaryotes > Bacteria > Enterobacteria > Yersinia)
The steps and any description are KEGG's general ones. This genome's genes are matched to them by orthology.
Class: Metabolism > Carbohydrate metabolism

Glycogen biosynthesis, glucose-1P => glycogen/starch (module M00854, complete in this genome)
1) D-Glucose 1-phosphate => UDP-glucose. UTP + D-Glucose 1-phosphate <=> Diphosphate + UDP-glucose (R00289, EC 2.7.7.9). Catalysed by UTP--glucose-1-phosphate uridylyltransferase: YpsIP31758_2437, galU (YpsIP31758_2438).
2) UDP-glucose => Amylose. Reaction R00292. No gene is listed for this step.
3) From the substrate of step 1: D-Glucose 1-phosphate => ADP-glucose. ATP + D-Glucose 1-phosphate <=> Diphosphate + ADP-glucose (R00948, EC 2.7.7.27). Catalysed by glucose-1-phosphate adenylyltransferase: glgC (YpsIP31758_4004).
4) ADP-glucose => Amylose. ADP-glucose + Amylose <=> ADP + Amylose (R02421, EC 2.4.1.21). Catalysed by starch synthase: glgA (YpsIP31758_4003).
5) Amylose <=> Starch (R02110, EC 2.4.1.18). Catalysed by 1,4-alpha-glucan branching enzyme: glgB (YpsIP31758_4006).

Glycogen degradation, glycogen => glucose-6P (module M00855, complete in this genome)
1) Starch => D-Glucose 1-phosphate. Starch + Orthophosphate <=> Amylose + D-Glucose 1-phosphate (R02111, EC 2.4.1.1). Catalysed by glycogen phosphorylase: malP (YpsIP31758_3993), glgP (YpsIP31758_4002); 4-alpha-glucanotransferase: malQ (YpsIP31758_3992); glycogen debranching enzyme: glgX (YpsIP31758_4005).
2) D-Glucose 1-phosphate <=> D-Glucose 6-phosphate (R08639, EC 5.4.2.2). Catalysed by phosphoglucomutase: pgm (YpsIP31758_1099).

Further reactions
  D-Glucose 1-phosphate => CDP-glucose. CTP + D-Glucose 1-phosphate <=> Diphosphate + CDP-glucose (R00956, EC 2.7.7.33). Catalysed by glucose-1-phosphate cytidylyltransferase: ddhA (YpsIP31758_3051).
  D-Glucose => D-Glucose 6-phosphate. ATP + D-Glucose <=> ADP + D-Glucose 6-phosphate (R00299, EC 2.7.1.2). Catalysed by glucokinase: glk (YpsIP31758_1332).
  D-Glucose 6-phosphate <=> D-Fructose 6-phosphate (R00771, EC 5.3.1.9). Catalysed by glucose-6-phosphate isomerase: pgi (YpsIP31758_0302).
  alpha,alpha'-Trehalose 6-phosphate => D-Glucose + D-Glucose 6-phosphate. H2O + alpha,alpha'-Trehalose 6-phosphate <=> D-Glucose + D-Glucose 6-phosphate (R00837, EC 3.2.1.93). Catalysed by trehalose-6-phosphate hydrolase: treC (YpsIP31758_0430).
  alpha,alpha-Trehalose => alpha,alpha'-Trehalose 6-phosphate. alpha,alpha-Trehalose + Protein N(pi)-phospho-L-histidine <=> alpha,alpha'-Trehalose 6-phosphate + Protein histidine (R02780, EC 2.7.1.201). Catalysed by sugar PTS system EIIA component: YpsIP31758_1315; trehalose PTS system EIIBC or EIIBCA component: treB (YpsIP31758_0431).
  Cellobiose => D-Glucose. Cellobiose + H2O <=> 2 D-Glucose (R00306, EC 3.2.1.21). Catalysed by beta-glucosidase: YpsIP31758_0532, YpsIP31758_2994.
  Cellobiose => 6-Phospho-beta-D-glucosyl-(1,4)-D-glucose. Protein N(pi)-phospho-L-histidine + Cellobiose <=> Protein histidine + 6-Phospho-beta-D-glucosyl-(1,4)-D-glucose (R11172, EC 2.7.1.205). Catalysed by cellobiose PTS system EIIA component: chbA (YpsIP31758_1093); cellobiose PTS system EIIB component: chbB (YpsIP31758_1091); cellobiose PTS system EIIC component: chbC (YpsIP31758_1092).
  6-Phospho-beta-D-glucosyl-(1,4)-D-glucose => D-Glucose 6-phosphate + D-Glucose. 6-Phospho-beta-D-glucosyl-(1,4)-D-glucose + H2O <=> D-Glucose + D-Glucose 6-phosphate (R00839, EC 3.2.1.86). Catalysed by 6-phospho-beta-glucosidase: celF (YpsIP31758_3951); 6-phospho-beta-glucosidase: YpsIP31758_2729.
  Cellodextrin => Cellobiose + D-Glucose. Cellodextrin + (n-2) H2O <=> (n-2) D-Glucose + Cellobiose (R02887, EC 3.2.1.21). Catalysed by beta-glucosidase: YpsIP31758_0532, YpsIP31758_2994.
  Starch <=> Dextrin + Maltose (R02112, EC 3.2.1.1). Catalysed by alpha-amylase: malS (YpsIP31758_4138).
  Maltose => D-Glucose. Maltose + H2O <=> 2 D-Glucose (R00028, EC 3.2.1.20). Catalysed by alpha-glucosidase: YpsIP31758_0924, malZ (YpsIP31758_3131).
  Maltose => Maltose 6'-phosphate. Protein N(pi)-phospho-L-histidine + Maltose <=> Protein histidine + Maltose 6'-phosphate (R04111, EC 2.7.1.208). Catalysed by sugar PTS system EIIA component: YpsIP31758_1315.
  Maltose => D-Glucose + Amylose. Amylose + n D-Glucose <=> n Maltose (R05196, EC 2.4.1.25). Catalysed by 4-alpha-glucanotransferase: malQ.
  Maltodextrin => Maltose. Maltodextrin + H2O <=> Maltose (R11262, EC 3.2.1.1). Catalysed by alpha-amylase: malS.
  Sucrose => D-Glucose + D-Fructose. Sucrose + H2O <=> D-Fructose + D-Glucose (R00801, EC 3.2.1.20). Catalysed by alpha-glucosidase: YpsIP31758_0924, malZ.
  D-Fructose => D-Fructose 6-phosphate. ATP + D-Fructose <=> ADP + D-Fructose 6-phosphate (R00760, EC 2.7.1.4). Catalysed by fructokinase: YpsIP31758_3140.
  beta-D-Glucoside => D-Glucose. beta-D-Glucoside + H2O <=> D-Glucose + ROH (R03527, EC 3.2.1.21). Catalysed by beta-glucosidase: YpsIP31758_0532, YpsIP31758_2994.

Compounds on the reference map, across all species
UDP-glucose; D-Glucose; D-Fructose 6-phosphate; Sucrose; D-Glucose 6-phosphate; D-Fructose; D-Glucose 1-phosphate; Cellobiose; Maltose; Isomaltose; Starch; Dextran; GDP-glucose; ADP-glucose; CDP-glucose; beta-D-Glucose 1-phosphate; alpha,alpha'-Trehalose 6-phosphate; Amylose; Dextrin; Cellulose; beta-D-Glucoside; 1,3-beta-D-Glucan; Cyclomaltodextrin; alpha,alpha-Trehalose; alpha-D-Glucose 1,6-bisphosphate; Levanbiose; Cellodextrin; Maltodextrin; Sucrose 6'-phosphate; Maltose 6'-phosphate; (2,1-beta-D-Fructosyl)n; 6-Phospho-beta-D-glucosyl-(1,4)-D-glucose; 3-Ketosucrose; Levan; 1-alpha-D-[(1->4)-alpha-D-Glucosyl](n-1)-alpha-D-glucopyranoside; Sucrose 6-phosphate; alpha-Maltose 1-phosphate

Modules complete in this genome
  Glycogen degradation, glycogen => glucose-6P (M00855)
  Glycogen biosynthesis, glucose-1P => glycogen/starch (M00854)

Related pathways
  Glycolysis / Gluconeogenesis; Amino sugar and nucleotide sugar metabolism
